Propanoate degradation in Streptomyces asoensis

Class: Organic acid metabolism. Proteins placed by automatic annotation (unreviewed entries).

Member: aconitate hydratase (EC 4.2.1.3). Genes: acnA (G9272_34170, A0A6M4WYU1)
  citrate = D-threo-isocitrate [RHEA:10336]
Member: 3-isopropylmalate dehydratase (EC 4.2.1.33). Genes: leuC (G9272_31655, A0A6M4WUT4)
  (2R,3S)-3-isopropylmalate = (2S)-2-isopropylmalate [RHEA:32287]
